L-valine biosynthesis in Stenotrophomonas koreensis

Class: Amino-acid biosynthesis. Proteins placed by automatic annotation (unreviewed entries).

Sub-pathway: L-valine from pyruvate
Step 1 of 4: acetolactate synthase (EC 2.2.1.6). Genes: ABB25_11555 (A0A0R0BPY5)
  2 pyruvate + H(+) = (2S)-2-acetolactate + CO2 [RHEA:25249]
Step 2 of 4: ketol-acid reductoisomerase (NADP(+)) (EC 1.1.1.86); ketol-acid reductoisomerase [NAD(P)(+)] (EC 1.1.1.383). Genes: ilvC (ABB25_11550, A0A0R0BES9)
  (2R)-2,3-dihydroxy-3-methylbutanoate + NADP(+) = (2S)-2-acetolactate + NADPH + H(+) [RHEA:22068]
  (2R,3R)-2,3-dihydroxy-3-methylpentanoate + NADP(+) = (S)-2-ethyl-2-hydroxy-3-oxobutanoate + NADPH + H(+) [RHEA:13493]
Step 3 of 4: dihydroxy-acid dehydratase (EC 4.2.1.9). Genes: ilvD (ABB25_06380, A0A0R0BW53)
  (2R,3R)-2,3-dihydroxy-3-methylpentanoate = (S)-3-methyl-2-oxopentanoate + H2O [RHEA:27694]
  (2R)-2,3-dihydroxy-3-methylbutanoate = 3-methyl-2-oxobutanoate + H2O [RHEA:24809]
Step 4 of 4: branched-chain-amino-acid transaminase (EC 2.6.1.42). Genes: ABB25_12835 (A0A0R0BLK8)
  L-isoleucine + 2-oxoglutarate = (S)-3-methyl-2-oxopentanoate + L-glutamate [RHEA:24801]
  L-valine + 2-oxoglutarate = 3-methyl-2-oxobutanoate + L-glutamate [RHEA:24813]
  L-leucine + 2-oxoglutarate = 4-methyl-2-oxopentanoate + L-glutamate [RHEA:18321]
